MapMan bin: Cell cycle organisation > mitosis and meiosis > sister chromatid separation > spindle assembly checkpoint machinery > checkpoint protein (BUB3)
Species: Brachypodium distachyon
Database: MapMan bin assignment (PLAZA 5.0)
Identifier: 13.3.4.5.2
Parent bin: Cell cycle organisation > mitosis and meiosis > sister chromatid separation > spindle assembly checkpoint machinery

Genes assigned to this bin (3):
- LOC100832220 (mitotic checkpoint protein BUB3.1)
- LOC100836906 (mitotic checkpoint protein BUB3.3)
- LOC100837737 (mitotic checkpoint protein BUB3.2)
